# Biotin metabolism - Microbacterium esteraromaticum
KEGG pathway mest00780
Organism: Microbacterium esteraromaticum (Prokaryotes > Bacteria > Actinomycetota > Microbacterium)
Derived from the reference map by orthology, which does not show that the pathway is active here.
Class: Metabolism > Metabolism of cofactors and vitamins

Reactions:
  Malonyl-[acp] methyl ester => 3-Ketoglutaryl-[acp] methyl ester. Malonyl-[acp] methyl ester + Malonyl-[acyl-carrier protein] <=> 3-Ketoglutaryl-[acp] methyl ester + CO2 + Acyl-carrier protein (R10115, EC 2.3.1.179). Catalysed by 3-oxoacyl-[acyl-carrier-protein] synthase II: PTQ19_08395.
  3-Ketoglutaryl-[acp] methyl ester => 3-Hydroxyglutaryl-[acp] methyl ester. 3-Ketoglutaryl-[acp] methyl ester + NADPH + H+ <=> 3-Hydroxyglutaryl-[acp] methyl ester + NADP+ (R10116, EC 1.1.1.100). Catalysed by 3-oxoacyl-[acyl-carrier protein] reductase: PTQ19_08575.
  Glutaryl-[acp] methyl ester => 3-Ketopimeloyl-[acp] methyl ester. Glutaryl-[acp] methyl ester + Malonyl-[acyl-carrier protein] <=> 3-Ketopimeloyl-[acp] methyl ester + CO2 + Acyl-carrier protein (R10119, EC 2.3.1.179). Catalysed by 3-oxoacyl-[acyl-carrier-protein] synthase II: PTQ19_08395.
  3-Ketopimeloyl-[acp] methyl ester => 3-Hydroxypimeloyl-[acp] methyl ester. 3-Ketopimeloyl-[acp] methyl ester + NADPH + H+ <=> 3-Hydroxypimeloyl-[acp] methyl ester + NADP+ (R10120, EC 1.1.1.100). Catalysed by 3-oxoacyl-[acyl-carrier protein] reductase: PTQ19_08575.
  Biotin => Biotinyl-5'-AMP. ATP + Biotin <=> Diphosphate + Biotinyl-5'-AMP (R01074, EC 6.3.4.15). Catalysed by BirA family transcriptional regulator, biotin operon repressor / biotin---[acetyl-CoA-carboxylase] ligase: PTQ19_04985.
  Biotinyl-5'-AMP => Holo-[carboxylase]. Biotinyl-5'-AMP + Apo-[carboxylase] <=> AMP + Holo-[carboxylase] (R05145, EC 6.3.4.15). Catalysed by BirA family transcriptional regulator, biotin operon repressor / biotin---[acetyl-CoA-carboxylase] ligase: PTQ19_04985.
